# Ubiquinone and other terpenoid-quinone biosynthesis - Kwoniella europaea
KEGG pathway ker00130
Organism: Kwoniella europaea (Eukaryotes > Fungi > Basidiomycetes > Tremellomycetes)
The steps and any description are KEGG's general ones. This genome's genes are matched to them by orthology.
Class: Metabolism > Metabolism of cofactors and vitamins

[Ubiquinone biosynthesis, eukaryotes, 4-hydroxybenzoate + polyprenyl-PP => ubiquinone (module M00128, complete in this genome)]
1) 4-Hydroxybenzoate + all-trans-Polyprenyl diphosphate => 4-Hydroxy-3-polyprenylbenzoate. all-trans-Polyprenyl diphosphate + 4-Hydroxybenzoate <=> 4-Hydroxy-3-polyprenylbenzoate + Diphosphate (R05000, EC 2.5.1.39). Catalysed by 4-hydroxybenzoate polyprenyltransferase: V865_006973 (91105774).
2) 4-Hydroxy-3-polyprenylbenzoate => 3,4-Dihydroxy-5-polyprenylbenzoate. 4-Hydroxy-3-polyprenylbenzoate + 2 Reduced [2Fe-2S] ferredoxin + Oxygen + 2 H+ <=> 3,4-Dihydroxy-5-polyprenylbenzoate + 2 Oxidized [2Fe-2S] ferredoxin + H2O (R08770, EC 1.14.15.45). Catalysed by 4-hydroxy-3-polyprenylbenzoate 5-hydroxylase / 2-methoxy-6-polyprenylphenol 4-hydroxylase: V865_001651 (91100455).
3) 3,4-Dihydroxy-5-polyprenylbenzoate => 3-Methoxy-4-hydroxy-5-polyprenylbenzoate. 3,4-Dihydroxy-5-polyprenylbenzoate + S-Adenosyl-L-methionine <=> 3-Methoxy-4-hydroxy-5-polyprenylbenzoate + S-Adenosyl-L-homocysteine (R08771, EC 2.1.1.114). Catalysed by polyprenyldihydroxybenzoate methyltransferase / 3-demethylubiquinol 3-O-methyltransferase: V865_005971 (91104772).
4) 3-Methoxy-4-hydroxy-5-polyprenylbenzoate => 2-Polyprenyl-6-methoxyphenol. 3-Methoxy-4-hydroxy-5-polyprenylbenzoate <=> 2-Polyprenyl-6-methoxyphenol + CO2 (R08772, EC 4.1.1.130). Catalysed by 4-hydroxy-3-methoxy-5-polyprenylbenzoate decarboxylase: V865_004118 (91102920).
5) 2-Polyprenyl-6-methoxyphenol => 2-Methoxy-6-all-trans-polyprenyl-1,4-benzoquinol. 2-Polyprenyl-6-methoxyphenol + 2 Reduced [2Fe-2S] ferredoxin + Oxygen + 2 H+ <=> 2-Methoxy-6-all-trans-polyprenyl-1,4-benzoquinol + 2 Oxidized [2Fe-2S] ferredoxin + H2O (R13426, EC 1.14.15.46). Catalysed by 4-hydroxy-3-polyprenylbenzoate 5-hydroxylase / 2-methoxy-6-polyprenylphenol 4-hydroxylase: V865_001651.
6) 2-Methoxy-6-all-trans-polyprenyl-1,4-benzoquinol => 5-Methoxy-2-methyl-3-(all-trans-polyprenyl)benzene-1,4-diol. S-Adenosyl-L-methionine + 2-Methoxy-6-all-trans-polyprenyl-1,4-benzoquinol <=> S-Adenosyl-L-homocysteine + 5-Methoxy-2-methyl-3-(all-trans-polyprenyl)benzene-1,4-diol (R09737, EC 2.1.1.201). Catalysed by 2-methoxy-6-polyprenyl-1,4-benzoquinol methylase: V865_000843 (91099647).
7) 5-Methoxy-2-methyl-3-(all-trans-polyprenyl)benzene-1,4-diol <=> 2-Polyprenyl-3-methyl-6-methoxy-1,4-benzoquinone. Reaction R13456. No gene is listed for this step.
8) 2-Polyprenyl-3-methyl-6-methoxy-1,4-benzoquinone => 2-Polyprenyl-3-methyl-5-hydroxy-6-methoxy-1,4-benzoquinone. 2-Polyprenyl-3-methyl-6-methoxy-1,4-benzoquinone + NADH + Oxygen <=> 2-Polyprenyl-3-methyl-5-hydroxy-6-methoxy-1,4-benzoquinone + NAD+ + H2O (R13408, EC 1.14.13.253). Catalysed by 3-demethoxyubiquinone 3-hydroxylase (NADH): V865_006001 (91104802).
9) 2-Polyprenyl-3-methyl-5-hydroxy-6-methoxy-1,4-benzoquinone <=> Ubiquinone. 2-Polyprenyl-3-methyl-5-hydroxy-6-methoxy-1,4-benzoquinone + S-Adenosyl-L-methionine <=> Ubiquinone + S-Adenosyl-L-homocysteine (R08781, EC 2.1.1.64). Catalysed by polyprenyldihydroxybenzoate methyltransferase / 3-demethylubiquinol 3-O-methyltransferase: V865_005971.

[Further reactions]
- Phylloquinone => Phylloquinol. Phylloquinone + NADH + H+ <=> Phylloquinol + NAD+ (R03816, EC 1.6.5.2). Catalysed by NAD(P)H dehydrogenase (quinone): V865_008023 (91106824), V865_008024 (91106825).
- Menaquinone => Menaquinol. Menaquinone + H+ + NADH <=> Menaquinol + NAD+ (R02964, EC 1.6.5.2). Catalysed by NAD(P)H dehydrogenase (quinone): V865_008023, V865_008024.
- L-Tyrosine => 3-(4-Hydroxyphenyl)pyruvate. L-Tyrosine + 2-Oxoglutarate <=> 3-(4-Hydroxyphenyl)pyruvate + L-Glutamate (R00734, EC 2.6.1.5, 2.6.1.57). Catalysed by tyrosine aminotransferase: V865_004552 (91103353); aromatic amino acid aminotransferase I / 2-aminoadipate transaminase: V865_001887 (91100691), V865_006494 (91105295), V865_008211 (91107012).
- 2-Hexaprenyl-3-methyl-5-hydroxy-6-methoxy-1,4-benzoquinone => Ubiquinone. 2-Hexaprenyl-3-methyl-5-hydroxy-6-methoxy-1,4-benzoquinone + S-Adenosyl-L-methionine <=> Ubiquinone-6 + S-Adenosyl-L-homocysteine (R02175, EC 2.1.1.64). Catalysed by polyprenyldihydroxybenzoate methyltransferase / 3-demethylubiquinol 3-O-methyltransferase: V865_005971.
- S-Adenosyl-L-methionine + 3-Demethylubiquinone-9 <=> S-Adenosyl-L-homocysteine + Ubiquinone-9 (R07235, EC 2.1.1.64). Catalysed by polyprenyldihydroxybenzoate methyltransferase / 3-demethylubiquinol 3-O-methyltransferase: V865_005971.
- 2-Polyprenyl-6-methoxyphenol + Oxygen <=> 2-Polyprenyl-6-methoxy-1,4-benzoquinone + H2O (R08773, EC 1.14.13.-). Catalysed by 4-hydroxy-3-polyprenylbenzoate 5-hydroxylase / 2-methoxy-6-polyprenylphenol 4-hydroxylase: V865_001651.
- 2-Polyprenyl-6-methoxy-1,4-benzoquinone + S-Adenosyl-L-methionine <=> 2-Polyprenyl-3-methyl-6-methoxy-1,4-benzoquinone + S-Adenosyl-L-homocysteine (R08774). Catalysed by 2-methoxy-6-polyprenyl-1,4-benzoquinol methylase: V865_000843.

[Modules complete in this genome]
- Ubiquinone biosynthesis, eukaryotes, 4-hydroxybenzoate + polyprenyl-PP => ubiquinone (M00128)
